Cfap263
Organism: Rattus norvegicus (translated from human by orthology)
Evidence: text mining, prediction, high-throughput screens or automatic expansion of pathway diagrams; not curated as such by hand
Identifier: A0A0G2JWV4

Text-mined or predicted regulation:
1. Transcription factors without a cited paper, each regulates transcription of Cfap263: Batf, Spi1 [ENCODE-proximal]; Egr1, Ets1, Fos, Tfap2c [PAZAR, DoRothEA confidence D]; Nfyb, Zfp644 [ReMap, DoRothEA confidence D]